Beta-alanine biosynthesis III

Organism: Solanum lycopersicum
Source: Plant Reactome R-SLY-1119297; GO: beta-alanine biosynthetic process (GO:0019483)

Inferred computationally, by protein orthology, from the curated rice pathway; names of forms and residue numbers follow that pathway's proteins.

Parent pathway: Amino acid biosynthesis

Steps, following the curated links (steps without a link are placed after those that make their inputs):

Step 1. Conversion of uracil to dihydrouracil
Equation: NADPH + Ura -> 5,6-Dihydrouracil + NADP+
Compartment: plastid stroma
Catalyst: PYD1A, dihydropyrimidine dehydrogenase (NADP+) activity (EC 1.3.1.2)
Where:
  Ura = uracil

Step 2. Conversion of dihydrouracil to ureidopropionate
Equation: H2O + 5,6-Dihydrouracil -> UPROP
Compartment: cytosol
Catalyst: LOC101261880, dihydropyrimidinase activity (EC 3.5.2.2)
Where:
  UPROP = N-carbamoyl-beta-alaninate
Next: step 3

Step 3. Formation of Beta-alanine from ureidopropionate
Equation: H2O + UPROP -> NH3 + CO2 + b-Ala
Compartment: cytosol
Catalyst: LOC101267567, beta-ureidopropionase activity (EC 3.5.1.6)
Where:
  b-Ala = beta-alanine zwitterion
Leads on, in another pathway, to: Beta-alanine betaine biosynthesis

Genes (3): LOC101261880, LOC101267567, PYD1A